Isoprenoid biosynthesis in Planctopirus limnophila DSM 3776

Genome GCF_000092105.1 (Planctomycetota); 11 of 18 orthologous groups present.

- GlpA, Glycerol-3-phosphate dehydrogenase (COG0578; EC 1.1.5.3): PLIM_RS10145 (WP_013110221.1, 407 aa)
  a quinone + sn-glycerol 3-phosphate = dihydroxyacetone phosphate + a quinol
- GpsA, Glycerol-3-phosphate dehydrogenase (COG0240; EC 1.1.1.94): PLIM_RS06980 (WP_013109618.1, 345 aa)
  (1) sn-glycerol 3-phosphate + NAD(+) = dihydroxyacetone phosphate + NADH + H(+). (2) sn-glycerol 3-phosphate + NADP(+) = dihydroxyacetone phosphate + NADPH + H(+)
- GldA, Glycerol dehydrogenase (COG0371; EC 1.1.1.6): PLIM_RS08185 (WP_013109842.1, 348 aa)
  glycerol + NAD(+) = dihydroxyacetone + NADH + H(+)
- Idi, Isopentenyldiphosphate isomerase (COG1443; EC 5.3.3.2): PLIM_RS16005 (WP_013111363.1, 178 aa)
  isopentenyl diphosphate = dimethylallyl diphosphate
- Dxr, 1-deoxy-D-xylulose 5-phosphate reductoisomerase (COG0743; EC 1.1.1.267): PLIM_RS17295 (WP_013111608.1, 382 aa)
  2-C-methyl-D-erythritol 4-phosphate + NADP(+) = 1-deoxy-D-xylulose 5-phosphate + NADPH + H(+)
- IspA, Geranylgeranyl pyrophosphate synthase (COG0142; EC 2.5.1.10): PLIM_RS00750 (WP_013108432.1, 338 aa), PLIM_RS12575 (WP_013110698.1, 318 aa), PLIM_RS14980 (WP_041401892.1, 629 aa)
  isopentenyl diphosphate + (2E)-geranyl diphosphate = (2E,6E)-farnesyl diphosphate + diphosphate
- IspD, 2-C-methyl-D-erythritol 4-phosphate cytidylyltransferase (COG1211; EC 2.7.7.60): PLIM_RS04045 (WP_013109040.1, 254 aa)
  2-C-methyl-D-erythritol 4-phosphate + CTP + H(+) = 4-CDP-2-C-methyl-D-erythritol + diphosphate
- IspE, 4-diphosphocytidyl-2-C-methyl-D-erythritol 2-phosphate synthase (COG1947; EC 2.7.1.148): PLIM_RS14230 (WP_013111023.1, 308 aa)
  4-CDP-2-C-methyl-D-erythritol + ATP = 4-CDP-2-C-methyl-D-erythritol 2-phosphate + ADP + H(+)
- IspF, 2-C-methyl-D-erythritol 2,4-cyclodiphosphate synthase (COG0245; EC 4.6.1.12): PLIM_RS12605 (WP_013110704.1, 158 aa)
  4-CDP-2-C-methyl-D-erythritol 2-phosphate = 2-C-methyl-D-erythritol 2,4-cyclic diphosphate + CMP
- IspG, 4-hydroxy-3-methylbut-2-enyl diphosphate synthase IspG/GcpE (COG0821; EC 1.17.7.1;EC 1.17.7.3): PLIM_RS03260 (WP_013108888.1, 385 aa)
  (2E)-4-hydroxy-3-methylbut-2-enyl diphosphate + 2 oxidized [2Fe-2S]-[ferredoxin] + H2O = 2-C-methyl-D-erythritol 2,4-cyclic diphosphate + 2 reduced [2Fe-2S]-[ferredoxin] + H(+); (2E)-4-hydroxy-3-methylbut-2-enyl diphosphate + oxidized [flavodoxin] + H2O + 2 H(+) = 2-C-methyl-D-erythritol 2,4-cyclic diphosphate + reduced [flavodoxin]
- IspH, 4-Hydroxy-3-methylbut-2-enyl diphosphate reductase IspH (COG0761; EC 1.17.7.4): PLIM_RS17775 (WP_013111699.1, 314 aa)
  (1) isopentenyl diphosphate + 2 oxidized [2Fe-2S]-[ferredoxin] + H2O = (2E)-4-hydroxy-3-methylbut-2-enyl diphosphate + 2 reduced [2Fe-2S]-[ferredoxin] + 2 H(+). (2) dimethylallyl diphosphate + 2 oxidized [2Fe-2S]-[ferredoxin] + H2O = (2E)-4-hydroxy-3-methylbut-2-enyl diphosphate + 2 reduced [2Fe-2S]-[ferredoxin] + 2 H(+)
Not found in this genome: DAK1 (COG2376), PksG (COG3425), HMG1 (COG1257), ERG12 (COG1577), ERG8 (COG3890), MVD1 (COG3407), LldD (COG1304)
